1,6-anhydro-N-acetylmuramate degradation in Roseovarius litorisediminis

Class: Amino-sugar metabolism. Proteins placed by automatic annotation (unreviewed entries).

Member: anhydro-N-acetylmuramic acid kinase (EC 2.7.1.170). Genes: anmK (PEL8287_00509, A0A1Y5RF04)
  1,6-anhydro-N-acetyl-beta-muramate + ATP + H2O = N-acetyl-D-muramate 6-phosphate + ADP + H(+) [RHEA:24952]
